Organism: Homo sapiens

Components:
TP53I11 (Tumor protein p53-inducible protein 11, UniProt O14683)
SELENOT (Thioredoxin reductase-like selenoprotein T, UniProt P62341)
UQCC4 (Ubiquinol-cytochrome c reductase complex assembly factor 4, UniProt Q4G0I0)
TMPPE (Transmembrane protein with metallophosphoesterase domain, UniProt Q6ZT21)
KTI12 (Protein KTI12 homolog, UniProt Q96EK9)
GPR35 (G protein-coupled receptor 35, UniProt Q9HC97)

hu.MAP: huMAP3_10540.1
Evidence: machine learning method evidence used in automatic assertion (ECO:0008004)

Complex: Predicted complex GPR35-KTI12-SELENOT-TMPPE and others
Complex Portal accession: CPX-16932